Organism: Triticum dicoccoides
Source: MapMan bin assignment (PLAZA 5.0)

Genes assigned to this bin (7):
- TRIDC4AG029400
- TRIDC4BG021050
- LOC119268215 (protein transport protein Sec61 subunit beta-like)
- TRIDC5AG025800
- TRIDC5AG002380
- LOC119308537 (protein transport protein Sec61 subunit beta-like)
- LOC119276086 (protein transport protein Sec61 subunit beta-like)

MapMan bin: Protein translocation > endoplasmic reticulum > co-translational insertion system > Sec61 subcomplex > subunit beta
Identifier: 23.3.1.3.2
Parent bin: Protein translocation > endoplasmic reticulum > co-translational insertion system > Sec61 subcomplex
